MapMan bin: Nutrient uptake > metal homeostasis > copper > regulation > copper homeostasis regulator (SPL7)
Species: Lactuca sativa
Database: MapMan bin assignment (PLAZA 5.0)
Identifier: 25.4.3.1.1
Parent bin: Nutrient uptake > metal homeostasis > copper > regulation

Genes assigned to this bin (1):
- Lsat_1_v5_gn_6_14240
